MapMan bin: Lipid metabolism > glycerolipid biosynthesis > phosphatidylserine
Species: Hordeum vulgare
Database: MapMan bin assignment (PLAZA 5.0)
Identifier: 5.2.6
Parent bin: Lipid metabolism > glycerolipid biosynthesis
Child terms with annotated genes: Lipid metabolism > glycerolipid biosynthesis > phosphatidylserine > base-exchange pathway (2)

Lipid metabolism > glycerolipid biosynthesis > phosphatidylserine > base-exchange pathway (2):
Horvu_MOREX_1H01G546000, Horvu_MOREX_3H01G020600
